AGORA2 Dorea longicatena ERR1022428: Beta-alanine metabolism
Organism: Dorea longicatena ERR1022428
4 reactions and 2 genes.

1. Aminobutyraldehyde Dehydrogenase, EC 1.2.1.-, 1.2.1.19, 1.2.1.3
   4-Aminobutanal + Water + Nicotinamide adenine dinucleotide -> 4-Aminobutanoate + 2 proton + Nicotinamide adenine dinucleotide - reduced  (cytosol)
   Genes: ERR1022428.contigs.RAST.CDS.842

2. 4-Aminobutyraldehyde:nad[c]+ oxidoreductase, EC 1.2.1.3
   4-Aminobutanal + Water + Nicotinamide adenine dinucleotide phosphate <-> 4-Aminobutanoate + 2 proton + Nicotinamide adenine dinucleotide phosphate - reduced  (cytosol)
   Genes: ERR1022428.contigs.RAST.CDS.842

3. Aspartate 1-Decarboxylase, EC 4.1.1.11, 4.1.1.15
   L-aspartate + proton -> beta-alanine + Carbon dioxide  (cytosol)
   Genes: ERR1022428.contigs.RAST.CDS.88

4. Beta-Aminopropion Aldehyde:NAD+ Oxidoreductase
   beta-Aminopropion aldehyde + Water + Nicotinamide adenine dinucleotide -> beta-alanine + 2 proton + Nicotinamide adenine dinucleotide - reduced  (cytosol)
   Genes: ERR1022428.contigs.RAST.CDS.842